Photosynthesis > CAM/C4 photosynthesis
Cyanidioschyzon merolae, MapMan bin assignment (Mercator4 X4, Ensembl Plants 39)

Identifier: 1.4
Parent bin: Photosynthesis
Child terms with annotated genes: Photosynthesis > CAM/C4 photosynthesis > phosphoenolpyruvate (PEP) carboxylase activity (1); Photosynthesis > CAM/C4 photosynthesis > NAD-dependent malate dehydrogenase (2)

Photosynthesis > CAM/C4 photosynthesis > phosphoenolpyruvate (PEP) carboxylase activity (1):
CYME_CME095C

Photosynthesis > CAM/C4 photosynthesis > NAD-dependent malate dehydrogenase (2):
CYME_CMP193C, CYME_CMT611C
